# Integrated stress response (ISR) signaling pathway - Lacipirellula parvula
KEGG pathway lpav04156
Organism: Lacipirellula parvula (Prokaryotes > Bacteria > Planctomycetota > Lacipirellula)
The steps and any description are KEGG's general ones. This genome's genes are matched to them by orthology.
Class: Cellular Processes > Cell growth and death

[Genes]
  PLANPX_R0003: tRNA-Met [K14230]
  PLANPX_R0011: tRNA-Met [K14230]
  PLANPX_R0057: tRNA-Met [K14230]
  PLANPX_2095: chaperone protein DnaK [K04043]
  PLANPX_1598: heat shock protein 60 family chaperone GroEL [K04077; EC 5.6.1.7]
  PLANPX_2485: heat shock protein 60 family chaperone GroEL [K04077; EC 5.6.1.7]
  PLANPX_2487: heat shock protein 60 family chaperone GroEL [K04077; EC 5.6.1.7]
